# Citrate cycle (TCA cycle) - Candidatus Planktophila dulcis
KEGG pathway plak00020
Organism: Candidatus Planktophila dulcis (Prokaryotes > Bacteria > Actinomycetota > Planktophila)
Genes are placed on KEGG's reference pathway by orthology. The organism may not use every step.
Class: Metabolism > Carbohydrate metabolism

The citrate cycle (TCA cycle, Krebs cycle) is an important aerobic pathway for the final steps of the oxidation of carbohydrates and fatty acids. The cycle starts with acetyl-CoA, the activated form of acetate, derived from glycolysis and pyruvate oxidation for carbohydrates and from beta oxidation of fatty acids. The two-carbon acetyl group in acetyl-CoA is transferred to the four-carbon compound of oxaloacetate to form the six-carbon compound of citrate. In a series of reactions two carbons in citrate are oxidized to CO2 and the reaction pathway supplies NADH for use in the oxidative phosphorylation and other metabolic processes. The pathway also supplies important precursor metabolites including 2-oxoglutarate. At the end of the cycle the remaining four-carbon part is transformed back to oxaloacetate. According to the genome sequence data, many organisms seem to lack genes for the full cycle, but contain genes for specific segments.

Citrate cycle, first carbon oxidation, oxaloacetate => 2-oxoglutarate (module M00010, complete in this genome)
1) Oxaloacetate + Acetyl-CoA <=> Citrate. Citrate + CoA <=> Acetyl-CoA + H2O + Oxaloacetate (R00351, EC 2.3.3.1). Catalysed by citrate synthase: A1s21155_00500.
2) Citrate <=> Isocitrate. Citrate <=> cis-Aconitate + H2O (R01325, EC 4.2.1.3). Catalysed by aconitate hydratase A / 2-methylisocitrate dehydratase: A1s21155_04185. Then: Isocitrate <=> cis-Aconitate + H2O (R01900, EC 4.2.1.3). Catalysed by aconitate hydratase A / 2-methylisocitrate dehydratase: A1s21155_04185. Alternatively: Citrate <=> Isocitrate (R01324, EC 4.2.1.3). Catalysed by aconitate hydratase A / 2-methylisocitrate dehydratase: A1s21155_04185.
3) Isocitrate => 2-Oxoglutarate. Isocitrate + NADP+ <=> Oxalosuccinate + NADPH + H+ (R01899, EC 1.1.1.42). Catalysed by isocitrate dehydrogenase: A1s21155_05335. Then: Oxalosuccinate <=> 2-Oxoglutarate + CO2 (R00268, EC 1.1.1.42). Catalysed by isocitrate dehydrogenase: A1s21155_05335. Alternatively: Isocitrate + NADP+ <=> 2-Oxoglutarate + CO2 + NADPH + H+ (R00267, EC 1.1.1.42). Catalysed by isocitrate dehydrogenase: A1s21155_05335.

Pyruvate oxidation, pyruvate => acetyl-CoA (module M00307, complete in this genome)
1) Pyruvate + Thiamin diphosphate => 2-(alpha-Hydroxyethyl)thiamine diphosphate. Pyruvate + Thiamin diphosphate <=> 2-(alpha-Hydroxyethyl)thiamine diphosphate + CO2 (R00014, EC 1.2.4.1). Catalysed by pyruvate dehydrogenase E1 component: A1s21155_01440.
2) 2-(alpha-Hydroxyethyl)thiamine diphosphate + Enzyme N6-(lipoyl)lysine <=> [Dihydrolipoyllysine-residue acetyltransferase] S-acetyldihydrolipoyllysine + Thiamin diphosphate (R03270, EC 1.2.4.1). Catalysed by pyruvate dehydrogenase E1 component: A1s21155_01440.
3) [Dihydrolipoyllysine-residue acetyltransferase] S-acetyldihydrolipoyllysine <=> Acetyl-CoA + Enzyme N6-(dihydrolipoyl)lysine. Acetyl-CoA + Enzyme N6-(dihydrolipoyl)lysine <=> CoA + [Dihydrolipoyllysine-residue acetyltransferase] S-acetyldihydrolipoyllysine (R02569, EC 2.3.1.12). Catalysed by pyruvate dehydrogenase E2 component (dihydrolipoyllysine-residue acetyltransferase): A1s21155_03995.
* Alternative to steps 1-3: Pyruvate => Acetyl-CoA. Pyruvate + CoA + NAD+ <=> Acetyl-CoA + CO2 + NADH + H+ (R00209, EC 1.2.1.104). Catalysed by pyruvate dehydrogenase E1 component: A1s21155_01440; dihydrolipoyl dehydrogenase: A1s21155_03990; pyruvate dehydrogenase E2 component (dihydrolipoyllysine-residue acetyltransferase): A1s21155_03995.
4) Enzyme N6-(dihydrolipoyl)lysine <=> Enzyme N6-(lipoyl)lysine. Enzyme N6-(dihydrolipoyl)lysine + NAD+ <=> Enzyme N6-(lipoyl)lysine + NADH + H+ (R07618, EC 1.8.1.4). Catalysed by dihydrolipoyl dehydrogenase: A1s21155_03990.

Citrate cycle (TCA cycle, Krebs cycle) (module M00009, partly present)
1) Acetyl-CoA + Oxaloacetate <=> Citrate. Reaction R00351 (A1s21155_00500), as in step 1 of module M00010.
2) Citrate <=> Isocitrate. Reaction R01325 (A1s21155_04185), as in step 2 of module M00010. Then: Reaction R01900 (A1s21155_04185), as in step 2 of module M00010. Alternatively: Reaction R01324 (A1s21155_04185), as in step 2 of module M00010.
3) Isocitrate => 2-Oxoglutarate. Reaction R01899 (A1s21155_05335), as in step 3 of module M00010. Then: Reaction R00268 (A1s21155_05335), as in step 3 of module M00010. Alternatively: Reaction R00267 (A1s21155_05335), as in step 3 of module M00010.
4) 2-Oxoglutarate + Enzyme N6-(lipoyl)lysine => [Dihydrolipoyllysine-residue succinyltransferase] S-succinyldihydrolipoyllysine. 2-Oxoglutarate + Thiamin diphosphate <=> 3-Carboxy-1-hydroxypropyl-ThPP + CO2 (R00621, EC 1.2.4.2). Catalysed by multifunctional 2-oxoglutarate metabolism enzyme: kgd (A1s21155_00950). Then: 3-Carboxy-1-hydroxypropyl-ThPP + Enzyme N6-(lipoyl)lysine <=> [Dihydrolipoyllysine-residue succinyltransferase] S-succinyldihydrolipoyllysine + Thiamin diphosphate (R03316, EC 1.2.4.2). Catalysed by multifunctional 2-oxoglutarate metabolism enzyme: kgd. Alternatively: 2-Oxoglutarate + Enzyme N6-(lipoyl)lysine <=> [Dihydrolipoyllysine-residue succinyltransferase] S-succinyldihydrolipoyllysine + CO2 (R01700, EC 1.2.4.2). Catalysed by multifunctional 2-oxoglutarate metabolism enzyme: kgd.
5) [Dihydrolipoyllysine-residue succinyltransferase] S-succinyldihydrolipoyllysine <=> Succinyl-CoA + Enzyme N6-(dihydrolipoyl)lysine. Succinyl-CoA + Enzyme N6-(dihydrolipoyl)lysine <=> CoA + [Dihydrolipoyllysine-residue succinyltransferase] S-succinyldihydrolipoyllysine (R02570, EC 2.3.1.61). Catalysed by multifunctional 2-oxoglutarate metabolism enzyme: kgd.
6) Enzyme N6-(dihydrolipoyl)lysine <=> Enzyme N6-(lipoyl)lysine. Reaction R07618 (A1s21155_03990), as in step 4 of module M00307.
7) Succinyl-CoA <=> Succinate. ATP + Succinate + CoA <=> ADP + Orthophosphate + Succinyl-CoA (R00405, EC 6.2.1.5). Catalysed by succinyl-CoA synthetase alpha subunit: A1s21155_05370; succinyl-CoA synthetase beta subunit: A1s21155_05375.
8) Succinate <=> Fumarate. Quinone + Succinate <=> Hydroquinone + Fumarate (R02164, EC 1.3.5.1). Catalysed by succinate dehydrogenase flavoprotein subunit: A1s21155_06725; succinate dehydrogenase iron-sulfur subunit: A1s21155_06720.
9) Fumarate <=> (S)-Malate. (S)-Malate <=> Fumarate + H2O (R01082, EC 4.2.1.2). Catalysed by fumarate hydratase, class I: A1s21155_00770.
10) (S)-Malate <=> Oxaloacetate. (S)-Malate + NAD+ <=> Oxaloacetate + NADH + H+ (R00342, EC 1.1.1.37). Catalysed by malate dehydrogenase: A1s21155_05340.

Modules complete in this genome
* Citrate cycle, first carbon oxidation, oxaloacetate => 2-oxoglutarate (M00010)
* Pyruvate oxidation, pyruvate => acetyl-CoA (M00307)
